Organism: Parerythrobacter jejuensis. Proteins placed by automatic annotation (unreviewed entries).

Member: apolipoprotein N-acyltransferase (EC 2.3.1.269). Genes: lnt (GRI94_02605, A0A845AV51)
  N-terminal S-1,2-diacyl-sn-glyceryl-L-cysteinyl-[lipoprotein] + a glycerophospholipid = N-acyl-S-1,2-diacyl-sn-glyceryl-L-cysteinyl-[lipoprotein] + a 2-acyl-sn-glycero-3-phospholipid + H(+) [RHEA:48228]

Pathway: lipoprotein biosynthesis (N-acyl transfer) (protein modification) in Parerythrobacter jejuensis.
